Organism: Homo sapiens

Components:
FBXW4 (F-box/WD repeat-containing protein 4, UniProt P57775)
PFDN5 (Prefoldin subunit 5, UniProt Q99471)
WSB2 (WD repeat and SOCS box-containing protein 2, UniProt Q9NYS7)
PFDN2 (Prefoldin subunit 2, UniProt Q9UHV9)

hu.MAP: huMAP3_04072.1
Evidence: machine learning method evidence used in automatic assertion (ECO:0008004)

Complex: Predicted complex FBXW4-PFDN2-PFDN5-WSB2
Complex Portal accession: CPX-15016